EMBL GEMs Bacillus soli NBRC 102451: Fatty Acid Metabolism
Organism: Bacillus soli NBRC 102451
3 reactions and 1 gene.
The model file names no subsystems; reactions are grouped by the subsystem or pathway that their identifiers have in BiGG, VMH, KEGG or MetaCyc, so a group may be only a fragment of its pathway.

1. Stearoyl CoA desaturase  n C180CoA   n C181CoA (DESAT18), EC 1.14.19.1
   H+ + NADPH + O2 + Stearoyl-CoA (n-C18:0CoA) => 2 H2O + NADP+ + Octadecenoyl-CoA (n-C18:1CoA)  (cytosol)
   Genes: WP_066069277.1

2. PLIPA1E160, EC 3.1.1.32
   H2O + Phosphatidylethanolamine (dihexadecanoyl, n-C16:0) => 2-Acyl-sn-glycero-3-phosphoethanolamine (n-C16:0) + H+ + Hexadecanoate (n-C16:0)  (cytosol)

3. PLIPA1E180, EC 3.1.1.32
   H2O + Phosphatidylethanolamine (dioctadecanoyl, n-C18:0) => 2-Acyl-sn-glycero-3-phosphoethanolamine (n-C18:0) + H+ + Octadecanoate (n-C18:0)  (cytosol)